A KEGG organism pathway
Organism: Haliovirga abyssi (Prokaryotes > Bacteria > Fusobacteriota > Haliovirga)
The steps and any description are KEGG's general ones. This genome's genes are matched to them by orthology.

Reaction sequence 1 (genes listed for only part of it)
1. D-Galactose => alpha-D-Galactose. Reaction R10619. No gene is listed for this step.
2. alpha-D-Galactose => alpha-D-Galactose 1-phosphate. Reaction R01092. No gene is listed for this step.
3. alpha-D-Galactose 1-phosphate + UDP-glucose <=> UDP-alpha-D-galactose + D-Glucose 1-phosphate. UDP-glucose + alpha-D-Galactose 1-phosphate <=> D-Glucose 1-phosphate + UDP-alpha-D-galactose (R00955, EC 2.7.7.12). Catalysed by UDPglucose--hexose-1-phosphate uridylyltransferase: HLVA_13810.
4. UDP-alpha-D-galactose <=> UDP-glucose. UDP-glucose <=> UDP-alpha-D-galactose (R00291, EC 5.1.3.2). Catalysed by UDP-glucose 4-epimerase: HLVA_06640.

Further reactions
  D-Tagatose 6-phosphate <=> D-Tagatose 1,6-bisphosphate. D-Tagatose 6-phosphate + ATP <=> D-Tagatose 1,6-bisphosphate + ADP (R03236, EC 2.7.1.11). Catalysed by 6-phosphofructokinase 1: pfkA (HLVA_11310).
  D-Tagatose 6-phosphate <=> D-Tagatose 1,6-bisphosphate. CTP + D-Tagatose 6-phosphate <=> CDP + D-Tagatose 1,6-bisphosphate (R03237, EC 2.7.1.11). Catalysed by 6-phosphofructokinase 1: pfkA.
  D-Tagatose 6-phosphate <=> D-Tagatose 1,6-bisphosphate. UTP + D-Tagatose 6-phosphate <=> UDP + D-Tagatose 1,6-bisphosphate (R03238, EC 2.7.1.11). Catalysed by 6-phosphofructokinase 1: pfkA.
  D-Tagatose 6-phosphate <=> D-Tagatose 1,6-bisphosphate. ITP + D-Tagatose 6-phosphate <=> IDP + D-Tagatose 1,6-bisphosphate (R03239, EC 2.7.1.11). Catalysed by 6-phosphofructokinase 1: pfkA.
  alpha-D-Glucose <=> alpha-D-Glucose 6-phosphate. ATP + alpha-D-Glucose <=> ADP + alpha-D-Glucose 6-phosphate (R01786, EC 2.7.1.2). Catalysed by glucokinase: HLVA_04360.
  Sucrose => D-Glucose + D-Fructose. Sucrose + H2O <=> D-Fructose + D-Glucose (R00801, EC 3.2.1.10, 3.2.1.20). Catalysed by oligo-1,6-glucosidase: HLVA_20800; alpha-glucosidase: HLVA_14530.
  D-Glucose 1-phosphate <=> UDP-glucose. UTP + D-Glucose 1-phosphate <=> Diphosphate + UDP-glucose (R00289, EC 2.7.7.9). Catalysed by UTP--glucose-1-phosphate uridylyltransferase: HLVA_12420.
  D-Glucose 1-phosphate <=> alpha-D-Glucose 6-phosphate (R00959, EC 5.4.2.2). Catalysed by phosphoglucomutase: HLVA_03330.

The pathway described above: Galactose metabolism - Haliovirga abyssi
KEGG pathway haby00052
Class: Metabolism > Carbohydrate metabolism
